Propanoyl-CoA degradation in Pseudothauera rhizosphaerae

Class: Metabolic intermediate metabolism. Proteins placed by automatic annotation (unreviewed entries).

Sub-pathway: succinyl-CoA from propanoyl-CoA
Step 1 of 3: propionyl-CoA carboxylase (EC 6.4.1.3). Genes: accC (E6O51_19725, A0A4S4ABB7)
  propanoyl-CoA + hydrogencarbonate + ATP = (S)-methylmalonyl-CoA + ADP + phosphate + H(+) [RHEA:23720]
